2153354.10 (emmamglass/ProbioticsAndWomensHealth): Amino sugar and nucleotide sugar metabolism
Organism: Klebsiella huaxiensis
25 reactions and 36 genes.
The model file names no subsystems; reactions are grouped by the subsystem or pathway that their identifiers have in BiGG, VMH, KEGG or MetaCyc, so a group may be only a fragment of its pathway.
Identifiers like klw:DA718_25185 are KEGG genes, often of other species, which seem to stand in for this genome's matching genes.

reaction | equation | compartment | EC | gene rule | PMID
N-Acetylneuraminate pyruvate-lyase (N-acetyl-D-mannosamine-forming) | 5-acetamido-3,5-dideoxy-D-glycero-beta-D-galacto-non-2-ulopyranosonate <-> N-Acetyl-D-mannosamine + Pyruvate | cytosol | 4.1.3.3 | klw:DA718_25185 or klw:DA718_02970 | -
ATP:N-acyl-D-mannosamine 6-phosphotransferase | ATP + N-Acetyl-D-mannosamine <-> ADP + H+ + N-Acetylmannosamine 6-phosphate | cytosol | 2.7.1.60 | klw:DA718_02985 | -
N-Acetyl-D-glucosamine 6-phosphate 2-epimerase | N-Acetyl-D-glucosamine 6-phosphate <-> N-Acetylmannosamine 6-phosphate | cytosol | 5.1.3.9 | lbo:LBWT_22030 or klw:DA718_02980 | -
chitobiose N-acetylglucosaminohydrolase | Chitobiose + H2O <-> 2 N-Acetyl-beta-D-glucosamine | cytosol | 3.2.1.52 | abra:BN85314460 or klw:DA718_17150 or gdj:Gdia_1396 or aaxa:NCTC10138_00181 | -
Protein-N(pai)-phosphohistidine:sugar N(pai)-phosphotransferase | N-Acetyl-beta-D-glucosamine + Protein N-pros-phosphohistidine <-> N-Acetyl-D-glucosamine 6-phosphate + Protein histidine | cytosol | 2.7.1.69 | klw:DA718_19930 or klw:DA718_28765 | -
N-Acetyl-D-glucosamine-6-phosphate amidohydrolase | H2O + N-Acetyl-D-glucosamine 6-phosphate <-> Acetate + D-Glucosamine phosphate | cytosol | 3.5.1.25 | klw:DA718_28760 or klw:DA718_19940 or asv:WG31_00240 | -
D-Glucosamine-6-Phosphate Aminohydrolase (Ketol Isomerizing) | H2O + D-Glucosamine phosphate <-> NH3 + 6-O-phosphonato-beta-D-fructofuranose | cytosol | 3.5.99.6 | oih:OB0611 or klw:DA718_19935 or klw:DA718_28755 | -
Phosphoglucosamine Mutase | D-Glucosamine phosphate <-> D-Glucosamine1-phosphate | cytosol | 5.4.2.10 | klw:DA718_03215 | -
Glucosamine-1-Phosphate N-Acetyltransferase | Acetyl-CoA + D-Glucosamine1-phosphate -> CoA + H+ + N-Acetyl-D-glucosamine1-phosphate | cytosol | 2.3.1.157 | klw:DA718_29445 | -
Udp-N-Acetylglucosamine Diphosphorylase | N-Acetyl-D-glucosamine1-phosphate + UTP <-> PPi + UDP-N-acetylglucosamine | cytosol | 2.7.7.23 | klw:DA718_29445 | -
UDP-N-acetyl-D-glucosamine:NAD+ 6-oxidoreductase | UDP-N-acetylglucosamine + H2O + 2 NAD <-> UDP-N-acetyl-D-glucosaminouronate + 2 NADH + 3 H+ | cytosol | 1.1.1.136 | kbs:EPA93_21255 | -
Phosphoenolpyruvate:Udp-N-Acetyl-D-Glucosamine 1-Carboxyvinyl-Transferase | UDP-N-acetylglucosamine + Phosphoenolpyruvate -> UDP-N-acetylglucosamine enolpyruvate + Phosphate | cytosol | 2.5.1.7 | mpli:E1742_16830 or klw:DA718_03145 | -
UDP-N-acetylmuramate:NADP+ oxidoreductase | NADP + UDP-MurNAc <-> NADPH + H+ + UDP-N-acetylglucosamine enolpyruvate | cytosol | 1.1.1.158, 1.3.1.98 | klw:DA718_27945 | -
UDP-N-acetylmuramate:NADP+ oxidoreductase | UDP-MurNAc + NAD <-> NADH + H+ + UDP-N-acetylglucosamine enolpyruvate | cytosol | 1.1.1.158, 1.3.1.98 | klw:DA718_27945 | -
UDP-N-acetyl-D-glucosamine 2-epimerase | UDP-N-acetylglucosamine <-> UDP-N-acetyl-D-mannosamine | cytosol | 5.1.3.14 | klw:DA718_28420 | -
UDP-N-acetyl-D-mannosamine:NAD+ 1-oxidoreductase | UDP-N-acetyl-D-mannosamine + H2O + 2 NAD <-> UDP-N-acetyl-D-mannosaminouronate + 2 NADH + 3 H+ | cytosol | 1.1.1.-, 1.1.1.336 | klw:DA718_28415 | -
N-Acetylmuramate 6-Phosphate Hydro-Lyase (N-Acetyl-D-Glucosamine 6-Phosphate Forming) | 2-acetamido-3-O-[(1R)-1-carboxylatoethyl]-2-deoxy-6-O-phosphonato-beta-D-glucopyranose + H2O <-> D-Lactate + N-Acetyl-D-glucosamine 6-phosphate | cytosol | 4.2.1.126 | klw:DA718_00190 or klw:DA718_13355 | -
Atp:N-Acetyl-D-Glucosamine 6-Phosphotransferase | ATP + N-Acetyl-beta-D-glucosamine <-> ADP + H+ + N-Acetyl-D-glucosamine 6-phosphate | cytosol | 2.7.1.59 | klw:DA718_17085 | -
Protein-N(pai)-phosphohistidine:sugar N(pai)-phosphotransferase | N-Acetylmuramate + Protein N-pros-phosphohistidine <-> 2-acetamido-3-O-[(1R)-1-carboxylatoethyl]-2-deoxy-6-O-phosphonato-beta-D-glucopyranose + Protein histidine | cytosol | 2.7.1.69 | klw:DA718_00195 or sty:STY2670 | -
CDP-4-dehydro-3,6-dideoxy-D-glucose:NAD+ 3-oxydoreductase | CDP-4-dehydro-3,6-dideoxy-D-glucose + H2O + NAD <-> CDP-4-dehydro-6-deoxy-D-glucose + NADH + H+ | cytosol | 1.17.1.1 | ysi:BF17_13395 | -
CDP-4-dehydro-3,6-dideoxy-D-glucose:NADP+ 3-oxydoreductase | H2O + NADP + CDP-4-dehydro-3,6-dideoxy-D-glucose <-> NADPH + H+ + CDP-4-dehydro-6-deoxy-D-glucose | cytosol | 1.17.1.1 | ysi:BF17_13395 | -
rxn07473 | NAD + UDPglucuronate -> UDP-L-Ara4O + NADH + CO2 | cytosol | 1.1.1.305 | klw:DA718_01740 | -
rxn07474 | UDP-L-Ara4O + L-Glutamate <-> UDP-L-Ara4N + 2-Oxoglutarate | cytosol | 2.6.1.87, 2.6.1.92 | bpt:Bpet1523 or klw:DA718_01730 or drs:DEHRE_13200 | -
rxn07475 | 10-Formyltetrahydrofolate + UDP-L-Ara4N <-> UDP-L-Ara4FN + H+ + Tetrahydrofolate | cytosol | 2.1.2.13 | klw:DA718_01740 | -
Udp-4-Deoxy-4-Formamido-L-Arabinose:Undecaprenyl-Phosphate 4-Deoxy-4-Formamido-L-Arabinosyltransferase | UDP-L-Ara4FN + H+ + Undecaprenylphosphate <-> Undecaprenyl phosphate alpha-L-Ara4FN + UDP | cytosol | 2.4.2.-, 2.7.8.30 | klw:DA718_01735 | -

Genes: kbs:EPA93_21255, klw:DA718_28415, klw:DA718_25185, klw:DA718_02970, mpli:E1742_16830, klw:DA718_03145, klw:DA718_19930, klw:DA718_28765, lbo:LBWT_22030, klw:DA718_02980, oih:OB0611, klw:DA718_19935, klw:DA718_28755, abra:BN85314460, klw:DA718_17150, gdj:Gdia_1396, aaxa:NCTC10138_00181, klw:DA718_27945, klw:DA718_28760, klw:DA718_19940, asv:WG31_00240, klw:DA718_28420, klw:DA718_00195, sty:STY2670, klw:DA718_01735, klw:DA718_02985, bpt:Bpet1523, klw:DA718_01730, drs:DEHRE_13200, ysi:BF17_13395, klw:DA718_00190, klw:DA718_13355, klw:DA718_03215, klw:DA718_01740, klw:DA718_29445, klw:DA718_17085